Pathway: Fatty acid degradation - Bradyrhizobium brasilense CB627
KEGG pathway bbra00071
Organism: Bradyrhizobium brasilense CB627 (Prokaryotes > Bacteria > Alphaproteobacteria > Bradyrhizobium)
Derived from the reference map by orthology, which does not show that the pathway is active here.
Class: Metabolism > Lipid metabolism

beta-Oxidation (module M00087, complete in this genome):
1. Palmitoyl-CoA => trans-Hexadec-2-enoyl-CoA. Palmitoyl-CoA + FAD <=> trans-Hexadec-2-enoyl-CoA + FADH2 (R01279, EC 1.3.8.7, 1.3.8.8, 1.3.99.-). Catalysed by acyl-CoA dehydrogenase: QA636_01195, QA636_02925, QA636_03155, QA636_08250, QA636_10500, QA636_10715, QA636_19105, QA636_24535, QA636_26320, QA636_26660, QA636_28095, QA636_30675, QA636_30710, QA636_32820, QA636_37170, QA636_41380; long-chain-acyl-CoA dehydrogenase: QA636_14240, QA636_27825; acyl-CoA dehydrogenase: QA636_09310.
2. trans-Hexadec-2-enoyl-CoA <=> (S)-3-Hydroxyhexadecanoyl-CoA. (S)-3-Hydroxyhexadecanoyl-CoA <=> trans-Hexadec-2-enoyl-CoA + H2O (R04738, EC 4.2.1.17). Catalysed by enoyl-CoA hydratase: QA636_30150; 3-hydroxyacyl-CoA dehydrogenase / enoyl-CoA hydratase / 3-hydroxybutyryl-CoA epimerase: QA636_09320, QA636_39990.
3. (S)-3-Hydroxyhexadecanoyl-CoA <=> 3-Oxopalmitoyl-CoA. (S)-3-Hydroxyhexadecanoyl-CoA + NAD+ <=> 3-Oxopalmitoyl-CoA + NADH + H+ (R04737, EC 1.1.1.35). Catalysed by 3-hydroxyacyl-CoA dehydrogenase / enoyl-CoA hydratase / 3-hydroxybutyryl-CoA epimerase: QA636_09320, QA636_39990; 3-hydroxyacyl-CoA dehydrogenase: QA636_40330.
4. 3-Oxopalmitoyl-CoA <=> Tetradecanoyl-CoA + Acetyl-CoA. Tetradecanoyl-CoA + Acetyl-CoA <=> CoA + 3-Oxopalmitoyl-CoA (R03991, EC 2.3.1.16). Catalysed by acetyl-CoA acyltransferase: QA636_06845, QA636_10140, QA636_40320, QA636_40650.
5. Tetradecanoyl-CoA => trans-Tetradec-2-enoyl-CoA. Tetradecanoyl-CoA + FAD <=> trans-Tetradec-2-enoyl-CoA + FADH2 (R03990, EC 1.3.8.7, 1.3.8.8, 1.3.99.-). Catalysed by acyl-CoA dehydrogenase: QA636_01195, QA636_02925, QA636_03155, QA636_08250, QA636_10500, QA636_10715, QA636_19105, QA636_24535, QA636_26320, QA636_26660, QA636_28095, QA636_30675, QA636_30710, QA636_32820, QA636_37170, QA636_41380; long-chain-acyl-CoA dehydrogenase: QA636_14240, QA636_27825; acyl-CoA dehydrogenase: QA636_09310.
6. trans-Tetradec-2-enoyl-CoA <=> (S)-3-Hydroxytetradecanoyl-CoA. (S)-3-Hydroxytetradecanoyl-CoA <=> trans-Tetradec-2-enoyl-CoA + H2O (R04740, EC 4.2.1.17). Catalysed by enoyl-CoA hydratase: QA636_30150; 3-hydroxyacyl-CoA dehydrogenase / enoyl-CoA hydratase / 3-hydroxybutyryl-CoA epimerase: QA636_09320, QA636_39990.
7. (S)-3-Hydroxytetradecanoyl-CoA <=> 3-Oxotetradecanoyl-CoA. (S)-3-Hydroxytetradecanoyl-CoA + NAD+ <=> 3-Oxotetradecanoyl-CoA + NADH (R04739, EC 1.1.1.35). Catalysed by 3-hydroxyacyl-CoA dehydrogenase / enoyl-CoA hydratase / 3-hydroxybutyryl-CoA epimerase: QA636_09320, QA636_39990; 3-hydroxyacyl-CoA dehydrogenase: QA636_40330.
8. 3-Oxotetradecanoyl-CoA <=> Lauroyl-CoA + Acetyl-CoA. Lauroyl-CoA + Acetyl-CoA <=> CoA + 3-Oxotetradecanoyl-CoA (R03858, EC 2.3.1.16). Catalysed by acetyl-CoA acyltransferase: QA636_06845, QA636_10140, QA636_40320, QA636_40650.
9. Lauroyl-CoA => 2-trans-Dodecenoyl-CoA. Lauroyl-CoA + FAD <=> 2-trans-Dodecenoyl-CoA + FADH2 (R03857, EC 1.3.8.7, 1.3.8.8, 1.3.99.-). Catalysed by acyl-CoA dehydrogenase: QA636_01195, QA636_02925, QA636_03155, QA636_08250, QA636_10500, QA636_10715, QA636_19105, QA636_24535, QA636_26320, QA636_26660, QA636_28095, QA636_30675, QA636_30710, QA636_32820, QA636_37170, QA636_41380; long-chain-acyl-CoA dehydrogenase: QA636_14240, QA636_27825; acyl-CoA dehydrogenase: QA636_09310.
10. 2-trans-Dodecenoyl-CoA <=> (S)-3-Hydroxydodecanoyl-CoA. (S)-3-Hydroxydodecanoyl-CoA <=> 2-trans-Dodecenoyl-CoA + H2O (R04170, EC 4.2.1.17). Catalysed by enoyl-CoA hydratase: QA636_30150; 3-hydroxyacyl-CoA dehydrogenase / enoyl-CoA hydratase / 3-hydroxybutyryl-CoA epimerase: QA636_09320, QA636_39990.
11. (S)-3-Hydroxydodecanoyl-CoA <=> 3-Oxododecanoyl-CoA. (S)-3-Hydroxydodecanoyl-CoA + NAD+ <=> 3-Oxododecanoyl-CoA + NADH + H+ (R04741, EC 1.1.1.35). Catalysed by 3-hydroxyacyl-CoA dehydrogenase / enoyl-CoA hydratase / 3-hydroxybutyryl-CoA epimerase: QA636_09320, QA636_39990; 3-hydroxyacyl-CoA dehydrogenase: QA636_40330.
12. 3-Oxododecanoyl-CoA <=> Decanoyl-CoA + Acetyl-CoA. Decanoyl-CoA + Acetyl-CoA <=> CoA + 3-Oxododecanoyl-CoA (R04742, EC 2.3.1.16). Catalysed by acetyl-CoA acyltransferase: QA636_06845, QA636_10140, QA636_40320, QA636_40650.
13. Decanoyl-CoA => trans-Dec-2-enoyl-CoA. Decanoyl-CoA + FAD <=> trans-Dec-2-enoyl-CoA + FADH2 (R04754, EC 1.3.8.7, 1.3.8.8, 1.3.99.-). Catalysed by acyl-CoA dehydrogenase: QA636_01195, QA636_02925, QA636_03155, QA636_08250, QA636_10500, QA636_10715, QA636_19105, QA636_24535, QA636_26320, QA636_26660, QA636_28095, QA636_30675, QA636_30710, QA636_32820, QA636_37170, QA636_41380; long-chain-acyl-CoA dehydrogenase: QA636_14240, QA636_27825; acyl-CoA dehydrogenase: QA636_09310.
14. trans-Dec-2-enoyl-CoA <=> (S)-Hydroxydecanoyl-CoA. (S)-Hydroxydecanoyl-CoA <=> trans-Dec-2-enoyl-CoA + H2O (R04744, EC 4.2.1.17). Catalysed by enoyl-CoA hydratase: QA636_30150; 3-hydroxyacyl-CoA dehydrogenase / enoyl-CoA hydratase / 3-hydroxybutyryl-CoA epimerase: QA636_09320, QA636_39990.
15. (S)-Hydroxydecanoyl-CoA <=> 3-Oxodecanoyl-CoA. (S)-Hydroxydecanoyl-CoA + NAD+ <=> 3-Oxodecanoyl-CoA + NADH + H+ (R04743, EC 1.1.1.35). Catalysed by 3-hydroxyacyl-CoA dehydrogenase: QA636_40330.
16. 3-Oxodecanoyl-CoA <=> Octanoyl-CoA + Acetyl-CoA. Octanoyl-CoA + Acetyl-CoA <=> CoA + 3-Oxodecanoyl-CoA (R03778, EC 2.3.1.16). Catalysed by acetyl-CoA acyltransferase: QA636_06845, QA636_10140, QA636_40320, QA636_40650.
17. Octanoyl-CoA => trans-Oct-2-enoyl-CoA. Octanoyl-CoA + FAD <=> trans-Oct-2-enoyl-CoA + FADH2 (R03777, EC 1.3.8.7, 1.3.8.8, 1.3.99.-). Catalysed by acyl-CoA dehydrogenase: QA636_01195, QA636_02925, QA636_03155, QA636_08250, QA636_10500, QA636_10715, QA636_19105, QA636_24535, QA636_26320, QA636_26660, QA636_28095, QA636_30675, QA636_30710, QA636_32820, QA636_37170, QA636_41380; long-chain-acyl-CoA dehydrogenase: QA636_14240, QA636_27825; acyl-CoA dehydrogenase: QA636_09310.
18. trans-Oct-2-enoyl-CoA <=> (S)-3-Hydroxyoctanoyl-CoA. (S)-3-Hydroxyoctanoyl-CoA <=> trans-Oct-2-enoyl-CoA + H2O (R04746, EC 4.2.1.17). Catalysed by enoyl-CoA hydratase: QA636_30150; 3-hydroxyacyl-CoA dehydrogenase / enoyl-CoA hydratase / 3-hydroxybutyryl-CoA epimerase: QA636_09320, QA636_39990.
19. (S)-3-Hydroxyoctanoyl-CoA <=> 3-Oxooctanoyl-CoA. (S)-3-Hydroxyoctanoyl-CoA + NAD+ <=> 3-Oxooctanoyl-CoA + NADH + H+ (R04745, EC 1.1.1.35). Catalysed by 3-hydroxyacyl-CoA dehydrogenase / enoyl-CoA hydratase / 3-hydroxybutyryl-CoA epimerase: QA636_09320, QA636_39990; 3-hydroxyacyl-CoA dehydrogenase: QA636_40330.
20. 3-Oxooctanoyl-CoA <=> Hexanoyl-CoA + Acetyl-CoA. Hexanoyl-CoA + Acetyl-CoA <=> CoA + 3-Oxooctanoyl-CoA (R04747, EC 2.3.1.16). Catalysed by acetyl-CoA acyltransferase: QA636_06845, QA636_10140, QA636_40320, QA636_40650.
21. Hexanoyl-CoA => trans-Hex-2-enoyl-CoA. Hexanoyl-CoA + FAD <=> trans-Hex-2-enoyl-CoA + FADH2 (R04751, EC 1.3.8.1, 1.3.8.7, 1.3.8.8, 1.3.99.-). Catalysed by butyryl-CoA dehydrogenase: QA636_11970; acyl-CoA dehydrogenase: QA636_01195, QA636_02925, QA636_03155, QA636_08250, QA636_10500, QA636_10715, QA636_19105, QA636_24535, QA636_26320, QA636_26660, QA636_28095, QA636_30675, QA636_30710, QA636_32820, QA636_37170, QA636_41380; long-chain-acyl-CoA dehydrogenase: QA636_14240, QA636_27825; acyl-CoA dehydrogenase: QA636_09310.
22. trans-Hex-2-enoyl-CoA <=> (S)-Hydroxyhexanoyl-CoA. (S)-Hydroxyhexanoyl-CoA <=> trans-Hex-2-enoyl-CoA + H2O (R04749, EC 4.2.1.17). Catalysed by enoyl-CoA hydratase: QA636_30150; 3-hydroxyacyl-CoA dehydrogenase / enoyl-CoA hydratase / 3-hydroxybutyryl-CoA epimerase: QA636_09320, QA636_39990.
23. (S)-Hydroxyhexanoyl-CoA <=> 3-Oxohexanoyl-CoA. (S)-Hydroxyhexanoyl-CoA + NAD+ <=> 3-Oxohexanoyl-CoA + NADH + H+ (R04748, EC 1.1.1.35). Catalysed by 3-hydroxyacyl-CoA dehydrogenase / enoyl-CoA hydratase / 3-hydroxybutyryl-CoA epimerase: QA636_09320, QA636_39990; 3-hydroxyacyl-CoA dehydrogenase: QA636_40330.
24. 3-Oxohexanoyl-CoA <=> Butanoyl-CoA + Acetyl-CoA. Acetyl-CoA + Butanoyl-CoA <=> CoA + 3-Oxohexanoyl-CoA (R01177, EC 2.3.1.16, 2.3.1.9). Catalysed by acetyl-CoA C-acetyltransferase: QA636_09315, QA636_14225, QA636_19625, QA636_26245, QA636_26340, QA636_27790, QA636_30735, QA636_39995, QA636_41935, QA636_06845, QA636_10140, QA636_40320, QA636_40650.
25. Butanoyl-CoA => Crotonoyl-CoA. Butanoyl-CoA + FAD <=> FADH2 + Crotonoyl-CoA (R01175, EC 1.3.8.1, 1.3.8.7, 1.3.99.-). Catalysed by butyryl-CoA dehydrogenase: QA636_11970; acyl-CoA dehydrogenase: QA636_01195, QA636_02925, QA636_03155, QA636_08250, QA636_10500, QA636_10715, QA636_19105, QA636_24535, QA636_26320, QA636_26660, QA636_28095, QA636_30675, QA636_30710, QA636_32820, QA636_37170, QA636_41380; acyl-CoA dehydrogenase: QA636_09310.
26. Crotonoyl-CoA <=> (S)-3-Hydroxybutanoyl-CoA. (S)-3-Hydroxybutanoyl-CoA <=> Crotonoyl-CoA + H2O (R03026, EC 4.2.1.17). Catalysed by enoyl-CoA hydratase: QA636_30150; 3-hydroxyacyl-CoA dehydrogenase / enoyl-CoA hydratase / 3-hydroxybutyryl-CoA epimerase: QA636_09320, QA636_39990.
27. (S)-3-Hydroxybutanoyl-CoA <=> Acetoacetyl-CoA. (S)-3-Hydroxybutanoyl-CoA + NAD+ <=> Acetoacetyl-CoA + NADH + H+ (R01975, EC 1.1.1.35). Catalysed by 3-hydroxyacyl-CoA dehydrogenase / enoyl-CoA hydratase / 3-hydroxybutyryl-CoA epimerase: QA636_09320, QA636_39990; 3-hydroxyacyl-CoA dehydrogenase: QA636_40330.
28. Acetoacetyl-CoA <=> Acetyl-CoA. 2 Acetyl-CoA <=> CoA + Acetoacetyl-CoA (R00238, EC 2.3.1.16, 2.3.1.9). Catalysed by acetyl-CoA C-acetyltransferase: QA636_09315, QA636_14225, QA636_19625, QA636_26245, QA636_26340, QA636_27790, QA636_30735, QA636_39995, QA636_41935, QA636_06845, QA636_10140, QA636_40320, QA636_40650.

Further reactions:
Hexadecanoic acid <=> Palmitoyl-CoA. ATP + Hexadecanoic acid + CoA <=> AMP + Palmitoyl-CoA + Diphosphate (R01280, EC 6.2.1.3). Catalysed by long-chain-fatty-acid---CoA ligase: QA636_03185, QA636_03235, QA636_10120, QA636_11825, QA636_16195, QA636_26055, QA636_26335, QA636_26690, QA636_28100, QA636_30645, QA636_32795, QA636_32860, QA636_38870, QA636_38940, QA636_39055, pimA (QA636_40325), QA636_40840.
(S)-3-Hydroxybutanoyl-CoA <=> (R)-3-Hydroxybutanoyl-CoA (R03276, EC 5.1.2.3). Catalysed by 3-hydroxyacyl-CoA dehydrogenase / enoyl-CoA hydratase / 3-hydroxybutyryl-CoA epimerase: QA636_09320, QA636_39990.
Acyl-carrier protein + Long-chain fatty acid <=> Long-chain acyl-[acyl-carrier protein]. ATP + Long-chain fatty acid + Acyl-carrier protein <=> AMP + Diphosphate + Long-chain acyl-[acyl-carrier protein] (R01406, EC 6.2.1.20). Catalysed by acyl-[acyl-carrier-protein]-phospholipid O-acyltransferase / long-chain-fatty-acid--[acyl-carrier-protein] ligase: QA636_41555.
Glutaryl-CoA => Crotonoyl-CoA. Glutaryl-CoA + FAD <=> FADH2 + Crotonoyl-CoA + CO2 (R02487, EC 1.3.8.6). Catalysed by glutaryl-CoA dehydrogenase: QA636_32415.
Primary alcohol <=> Aldehyde. Primary alcohol + NAD+ <=> Aldehyde + NADH + H+ (R00623, EC 1.1.1.1). Catalysed by alcohol dehydrogenase: QA636_01975; S-(hydroxymethyl)glutathione dehydrogenase / alcohol dehydrogenase: QA636_14495, QA636_29345, QA636_40685; alcohol dehydrogenase, propanol-preferring: QA636_24985, QA636_31405.
Aldehyde <=> Fatty acid. Aldehyde + NAD+ + H2O <=> Fatty acid + NADH + H+ (R00631, EC 1.2.1.3). Catalysed by aldehyde dehydrogenase (NAD+): QA636_31260, QA636_31330, QA636_32960, QA636_34970, QA636_37740.
Fatty acid => omega-Hydroxy fatty acid. Fatty acid + Oxygen + 2 Reduced rubredoxin + 2 H+ <=> omega-Hydroxy fatty acid + 2 Oxidized rubredoxin + H2O (R01347, EC 1.14.15.3). Catalysed by alkane 1-monooxygenase: QA636_19730.
Fatty acid => alpha-Hydroxy fatty acid. [Reduced NADPH---hemoprotein reductase] + Fatty acid + Oxygen <=> alpha-Hydroxy fatty acid + [Oxidized NADPH---hemoprotein reductase] + H2O (R04121, EC 1.14.14.1). Catalysed by cytochrome P450 / NADPH-cytochrome P450 reductase: QA636_31015.
Oxidized rubredoxin => Reduced rubredoxin. 2 Reduced rubredoxin + NAD+ + H+ <=> 2 Oxidized rubredoxin + NADH (R02000, EC 1.18.1.3). Catalysed by 3-phenylpropionate/trans-cinnamate dioxygenase ferredoxin reductase component: QA636_07305, QA636_31210.
Reduced rubredoxin + Alkane => Primary alcohol + Oxidized rubredoxin. Alkane + 2 Reduced rubredoxin + Oxygen + 2 H+ <=> 2 Oxidized rubredoxin + Primary alcohol + H2O (R02281, EC 1.14.15.3). Catalysed by alkane 1-monooxygenase: QA636_19730.

Other genes on the map:
QA636_05075: FAD-binding oxidoreductase [K00523; EC 1.17.1.1]

Modules complete in this genome:
beta-Oxidation, acyl-CoA synthesis (M00086)
beta-Oxidation (M00087)
